Dimethylallyl diphosphate biosynthesis in Pectobacterium carotovorum subsp. carotovorum PC1

Class: Isoprenoid biosynthesis. Proteins placed by automatic annotation (unreviewed entries).

Sub-pathway: dimethylallyl diphosphate from isopentenyl diphosphate
Step 1 of 1: isopentenyl-diphosphate Delta-isomerase (EC 5.3.3.2). Genes: idi (PC1_1548, C6DDX9)
  isopentenyl diphosphate = dimethylallyl diphosphate [RHEA:23284]
